MapMan bin: Protein modification > phosphorylation > TKL protein kinase superfamily > protein kinase (Crinkly-like)
Species: Lonicera japonica
Database: MapMan bin assignment (PLAZA 5.0)
Identifier: 18.4.1.26
Parent bin: Protein modification > phosphorylation > TKL protein kinase superfamily

Genes assigned to this bin (5):
- Lj1C955G19
- Lj1P915T26
- Lj3P981T35
- Lj6C53G4
- Lj7P284T10
